Pentose phosphate pathway in Saccharomonospora azurea NA-128

Class: Carbohydrate degradation. Proteins placed by automatic annotation (unreviewed entries).

Sub-pathway: D-glyceraldehyde 3-phosphate and beta-D-fructose 6-phosphate from D-ribose 5-phosphate and D-xylulose 5-phosphate (non-oxidative stage)
Step 2 of 3: transaldolase (EC 2.2.1.2). Genes: tal (SacazDRAFT_00083, H8G4A0)
  D-sedoheptulose 7-phosphate + D-glyceraldehyde 3-phosphate = D-erythrose 4-phosphate + beta-D-fructose 6-phosphate [RHEA:17053]

Sub-pathway: D-ribulose 5-phosphate from D-glucose 6-phosphate (oxidative stage)
Step 1 of 3: glucose-6-phosphate dehydrogenase (NADP(+)) (EC 1.1.1.49); glucose-6-phosphate dehydrogenase [NAD(P)(+)] (EC 1.1.1.363). Genes: zwf (SacazDRAFT_00081, H8G498)
  D-glucose 6-phosphate + NADP(+) = 6-phospho-D-glucono-1,5-lactone + NADPH + H(+) [RHEA:15841]
Step 2 of 3: 6-phosphogluconolactonase (EC 3.1.1.31). Genes: pgl (SacazDRAFT_00078, H8G495)
  6-phospho-D-glucono-1,5-lactone + H2O = 6-phospho-D-gluconate + H(+) [RHEA:12556]
Step 3 of 3: phosphogluconate dehydrogenase (NADP(+)-dependent, decarboxylating) (EC 1.1.1.44). Genes: SacazDRAFT_02428 (H8G7D8)
  6-phospho-D-gluconate + NADP(+) = D-ribulose 5-phosphate + CO2 + NADPH [RHEA:10116]
